Organism: Ureibacillus yapensis. Proteins placed by automatic annotation (unreviewed entries).

Sub-pathway: malonyl-CoA from acetyl-CoA
Step 1 of 1: biotin carboxylase (EC 6.3.4.14). Genes: accC (D1B33_06235, A0A396SFD7)
  N(6)-biotinyl-L-lysyl-[protein] + hydrogencarbonate + ATP = N(6)-carboxybiotinyl-L-lysyl-[protein] + ADP + phosphate + H(+) [RHEA:13501]
Step 1 of 1: acetyl-CoA carboxytransferase (EC 2.1.3.15). Genes: accD (D1B33_15650, A0A396S7Q2), accA (D1B33_15645, A0A396SBW0)
  N(6)-carboxybiotinyl-L-lysyl-[protein] + acetyl-CoA = N(6)-biotinyl-L-lysyl-[protein] + malonyl-CoA [RHEA:54728]

Pathway: malonyl-CoA biosynthesis (lipid metabolism) in Ureibacillus yapensis.
